Glycine, serine, alanine, and threonine metabolism in Atopobium minutum 10063974
Subsystem of AGORA2 Atopobium minutum 10063974, a genome-scale metabolic model of Atopobium minutum 10063974, version 2.01. It holds 9 reactions and 11 genes.

1. aspartate kinase, irreversible
   L-aspartate + ATP => 4-Phospho-L-aspartate + ADP  (cytosol)
   Genes: 997872.3.636.peg

2. aspartate-semialdehyde dehydrogenase, EC 1.2.1.11
   L-Aspartate 4-semialdehyde + Nicotinamide adenine dinucleotide phosphate + hydrogenphosphate <=> 4-Phospho-L-aspartate + proton + Nicotinamide adenine dinucleotide phosphate - reduced  (cytosol)
   Genes: 997872.3.637_2.peg
   MetaNetX MNXR832

3. choline dehydrogenase, EC 1.1.1.-, 1.1.1.1
   Choline + Nicotinamide adenine dinucleotide => betaine aldehyde + proton + Nicotinamide adenine dinucleotide - reduced  (cytosol)
   Genes: g.32451.CDS.1263 or g.32451.CDS.988 or g.32451.CDS.421 or g.32451.CDS.529
   Rhea 33054; KEGG R08557; MetaNetX MNXR96697

4. glycine cleavage complex, EC 2.1.2.10
   S-Aminomethyldihydrolipoylprotein + 5,6,7,8-Tetrahydrofolate => Dihydrolipolprotein + 5,10-Methylenetetrahydrofolate + Ammonium  (cytosol)
   Genes: g.32451.CDS.353
   MetaNetX MNXR82977

5. homoserine dehydrogenase (NADH), EC 1.1.1.3
   L-homoserine + Nicotinamide adenine dinucleotide <=> L-Aspartate 4-semialdehyde + proton + Nicotinamide adenine dinucleotide - reduced  (cytosol)
   Genes: 997872.3.635.peg
   MetaNetX MNXR3044

6. homoserine dehydrogenase (NADPH), EC 1.1.1.3
   L-homoserine + Nicotinamide adenine dinucleotide phosphate <=> L-Aspartate 4-semialdehyde + proton + Nicotinamide adenine dinucleotide phosphate - reduced  (cytosol)
   Genes: 997872.3.635.peg
   MetaNetX MNXR3045

7. homoserine kinase, EC 2.7.1.39
   ATP + L-homoserine => ADP + proton + O-phosphonato-L-homoserine(2-)  (cytosol)
   Genes: 997872.3.633_6.peg
   Rhea 13988; KEGG R01771; MetaNetX MNXR100737

8. Threonine Synthase, EC 4.2.3.1
   Water + O-phosphonato-L-homoserine(2-) => hydrogenphosphate + L-threonine  (cytosol)
   Genes: 997872.3.634.peg
   KEGG R01466; MetaNetX MNXR104846

9. Threonine aldolase
   L-threonine => Acetaldehyde + Glycine  (cytosol)
   Genes: 997872.3.1108.peg